L-histidine biosynthesis in Desulfitobacterium hafniense Y51

Class: Amino-acid biosynthesis. Proteins placed by automatic annotation (unreviewed entries).

Sub-pathway: L-histidine from 5-phospho-alpha-D-ribose 1-diphosphate
Step 3 of 9: phosphoribosyl-AMP cyclohydrolase (EC 3.5.4.19); phosphoribosyl-ATP diphosphatase (EC 3.6.1.31). Genes: hisI (DSY3907, Q24QJ6)
  1-(5-phospho-beta-D-ribosyl)-5'-AMP + H2O = 1-(5-phospho-beta-D-ribosyl)-5-[(5-phospho-beta-D-ribosylamino)methylideneamino]imidazole-4-carboxamide [RHEA:20049]
  1-(5-phospho-beta-D-ribosyl)-ATP + H2O = 1-(5-phospho-beta-D-ribosyl)-5'-AMP + diphosphate + H(+) [RHEA:22828]
Step 8 of 9: histidinol-phosphatase (EC 3.1.3.15). Genes: DSY2929 (Q24TC4), DSY1025 (Q24YS8)
  L-histidinol phosphate + H2O = L-histidinol + phosphate [RHEA:14465]
Step 9 of 9: histidinol dehydrogenase (EC 1.1.1.23). Genes: hisD (DSY3913, Q24QJ0)
  L-histidinol + 2 NAD(+) + H2O = L-histidine + 2 NADH + 3 H(+) [RHEA:20641]
